# Dioxin degradation - Paenibacillus bovis
KEGG pathway pbv00621
Organism: Paenibacillus bovis (Prokaryotes > Bacteria > Bacilli > Paenibacillus)
Projected from a reference pathway through KEGG orthologs, so not all of it need apply to this organism.
Class: Metabolism > Xenobiotics biodegradation and metabolism

Reactions:
* 4-Hydroxy-2-oxopentanoate => Pyruvate + Acetaldehyde. Acetaldehyde + Pyruvate <=> 4-Hydroxy-2-oxopentanoate (R00750, EC 4.1.3.39). Catalysed by 4-hydroxy 2-oxovalerate aldolase: AR543_09205.
* 2-Hydroxymuconate <=> gamma-Oxalocrotonate (R03966, EC 5.3.2.6). Catalysed by 4-oxalocrotonate tautomerase: AR543_09055.
